Carbohydrate metabolism > nucleotide sugar biosynthesis > UDP-N-acetylglucosamine biosynthesis > de novo biosynthesis > UDP-N-acetylglucosamine pyrophosphorylase
Vanilla planifolia, MapMan bin assignment (PLAZA 5.0)

Identifier: 3.13.9.1.4
Parent bin: Carbohydrate metabolism > nucleotide sugar biosynthesis > UDP-N-acetylglucosamine biosynthesis > de novo biosynthesis

Genes assigned to this bin (3):
- HPP92_026365
- HPP92_016424
- HPP92_026366
